One subsystem of Path2Models BMID000000140319, a genome-scale metabolic model of Plasmodium falciparum (isolate 3D7): 16 reactions and 22 genes.
The model assigns no subsystems; reactions are grouped by the KEGG pathway of their KEGG reaction, so a group may be only a fragment of its pathway. Arrows are two-way because the pipeline did not curate directions.

reaction | equation | compartment | EC | gene rule | PMID
succinyl-CoA:glycine C-succinyltransferase (decarboxylating) | H(+) + glycine + succinyl-CoA(5-) <=> CoA + CO(2) + 5-aminolevulinate | intracellular | 2.3.1.37 | PFL2210w | -
5-aminolevulinate hydro-lyase (adding 5-aminolevulinate and cyclizing; porphobilinogen-forming) | H(+) + 2 H2O + porphobilinogen(1-) <=> 2 5-aminolevulinate | intracellular | 4.2.1.24 | PF14_0381 or MetaCyc_PF14_0381_MONOMER | -
(S)-4-Amino-5-oxopentanoate 4,5-aminomutase | 5-aminolevulinate <=> (S)-4-amino-5-oxopentanoic acid zwitterion | intracellular | 5.4.3.8 | MetaCyc_PFF0435W_MONOMER | -
L-glutamate-semialdehyde: NADP+ oxidoreductase(L-glutamyl-tRNA(Glu)-forming) | H(+) + NADPH + L-glutamyl-tRNA(Glu) <=> (S)-4-amino-5-oxopentanoic acid zwitterion + NADP(+) + tRNA(Glu) | intracellular | 1.2.1.70 | - | -
L-glutamate:tRNA(Glu) ligase (AMP-forming) | ATP + L-glutamate + tRNA(Glu) <=> diphosphate(3-) + AMP + L-glutamyl-tRNA(Glu) | intracellular | 6.1.1.17, 6.1.1.24 | MAL13P1_281 or PF13_0257 or MetaCyc_PF13_0170_MONOMER or MetaCyc_PF13_0257_MONOMER or MetaCyc_MAL13P1_281_MONOMER | -
protoheme IX farnesyltransferase | H2O + heme b + Farnesyl diphosphate <=> diphosphate(3-) + ferroheme o | intracellular | 2.5.1.- | PFE0970w | -
R07412 | ferroheme o <=> heme a | intracellular | - | PF14_0331 | -
Coproporphyrinogen:oxygen oxidoreductase(decarboxylating) | 2 H(+) + dioxygen + coproporphyrinogen III(4-) <=> 2 CO(2) + 2 H2O + protoporphyrinogen(2-) | intracellular | 1.3.3.3 | PF11_0436 or MetaCyc_PF11_0436_MONOMER | -
Uroporphyrinogen-III carboxy-lyase | 4 H(+) + uroporphyrinogen III(8-) <=> 4 CO(2) + coproporphyrinogen III(4-) | intracellular | 4.1.1.37 | PFF0360w or MetaCyc_PFF0360W_MONOMER | -
Uroporphyrinogen I carboxy-lyase | 4 H(+) + uroporphyrinogen I <=> 4 CO(2) + coproporphyrinogen I | intracellular | 4.1.1.37 | PFF0360w | -
coproporphyrinogen-III:S-adenosyl-L-methionine oxidoreductase(decarboxylating) | 2 CO(2) + 2 5'-deoxyadenosine + protoporphyrinogen(2-) + 2 L-methionine zwitterion <=> 2 S-adenosyl-L-methionine + coproporphyrinogen III(4-) | intracellular | 1.3.99.22 | PF11_0436 | -
protoporphyrinogen-IX:oxygen oxidoreductase | 3 hydrogen peroxide + Protoporphyrin <=> protoporphyrinogen(2-) + 3 dioxygen | intracellular | 1.3.3.4 | PF10_0275 or MetaCyc_PF10_0275_MONOMER | -
protoporphyrinogen IX:menaquinone oxidoreductase | Protoporphyrin + 3 Menaquinol <=> protoporphyrinogen(2-) + 3 Menaquinone | intracellular | 1.3.5.3 | PF10_0275 | -
Cytochrome c apocytochrome-c-lyase | holocytochrome c <=> heme b + Apocytochrome c | intracellular | 4.4.1.17 | PFL0180w or PFL1185c | -
protoheme ferro-lyase (protoporphyrin-forming) | 2 H(+) + heme b <=> Fe(2+) + Protoporphyrin | intracellular | 4.99.1.1 | MAL13P1_326 or MetaCyc_MAL13P1_326_MONOMER | -
porphobilinogen:(4-[2-carboxyethyl]-3-[carboxymethyl]pyrrol-2-yl)methyltransferase (hydrolysing) | H2O + 4 porphobilinogen(1-) <=> 4 NH4(+) + preuroporphyrinogen(8-) | intracellular | 2.5.1.61, 4.2.1.24, 4.3.1.8 | PFL0480w | -

Genes: PFL2210w, PF11_0436, MetaCyc_PF11_0436_MONOMER, PFL0180w, PFL1185c, PFE0970w, MAL13P1_326, MetaCyc_MAL13P1_326_MONOMER, PF10_0275, MetaCyc_PF10_0275_MONOMER, PFF0360w, MetaCyc_PFF0360W_MONOMER, PFL0480w, PF14_0381, MetaCyc_PF14_0381_MONOMER, MAL13P1_281, PF13_0257, MetaCyc_PF13_0170_MONOMER, MetaCyc_PF13_0257_MONOMER, MetaCyc_MAL13P1_281_MONOMER, PF14_0331, MetaCyc_PFF0435W_MONOMER

Subsystem: Porphyrin and chlorophyll metabolism